Pantothenate/CoA biosynthesis in Maribius THAF1

Genome GCF_009363795.1 (Alphaproteobacteria); 5 of 13 orthologous groups present.

- PanB, Ketopantoate hydroxymethyltransferase (COG0413; EC 2.1.2.11): FIU81_RS12705 (WP_124110714.1, 271 aa)
  (6R)-5,10-methylene-5,6,7,8-tetrahydrofolate + 3-methyl-2-oxobutanoate + H2O = 2-dehydropantoate + (6S)-5,6,7,8-tetrahydrofolate
- PanC, Pantothenate synthetase (pantoate--beta-alanine ligase, AMP-forming) (COG0414; EC 6.3.2.1): FIU81_RS12710 (WP_320414777.1, 294 aa)
  (R)-pantoate + beta-alanine + ATP = (R)-pantothenate + AMP + diphosphate + H(+)
- CoaBC, Phosphopantothenoylcysteine synthetase (COG0452; EC 4.1.1.36;EC 6.3.2.5): FIU81_RS04275 (WP_124112041.1, 397 aa)
  N-[(R)-4-phosphopantothenoyl]-L-cysteine + H(+) = (R)-4'-phosphopantetheine + CO2; (R)-4'-phosphopantothenate + L-cysteine + CTP = N-[(R)-4-phosphopantothenoyl]-L-cysteine + CMP + diphosphate + H(+)
- CoaD, Phosphopantetheine adenylyltransferase (COG0669; EC 2.7.7.3): FIU81_RS10465 (WP_124111596.1, 165 aa)
  (R)-4'-phosphopantetheine + ATP + H(+) = 3'-dephospho-CoA + diphosphate
- CoaE, Dephospho-CoA kinase (COG0237; EC 2.7.1.24): FIU81_RS15485 (WP_124110189.1, 195 aa)
  3'-dephospho-CoA + ATP = ADP + CoA + H(+)
Not found in this genome: PanE (COG1893), PanD (COG0853), GadA (COG0076), aPPS (COG1701), CoaA (COG1072), PanK (COG5146), PoK (COG1829), CAB4 (COG1019)
